Organism: Nocardioides panzhihuensis. Proteins placed by automatic annotation (unreviewed entries).

Sub-pathway: D-alanine from L-alanine
Step 1 of 1: alanine racemase (EC 5.1.1.1). Genes: BJ988_005739 (A0A7Z0DTL3)
  L-alanine = D-alanine [RHEA:20249]

Pathway: D-alanine biosynthesis (amino-acid biosynthesis) in Nocardioides panzhihuensis.
